cytokinin-O-glucosides biosynthesis

Organism: Zea mays CML247
Source: MaizeGDB_E2P2_CML247 E2P2 pathway table (computationally predicted pathway/genome database)

Reaction steps:
1. UDP-α-D-glucose + dihydrozeatin-9-N-glucoside => H+ + dihydrozeatin-9-N-glucoside-O-glucoside + UDP (EC 2.4.1; RXN-4737)
   no enzyme is linked to this step in the database
2. UDP-α-D-glucose + cis-zeatin => cis-zeatin-O-glucoside + H+ + UDP (EC 2.4.1.215; RXN-4735)
   enzyme: cis-zeatin O-beta-D-glucosyltransferase, encoded by Zm00023ab049010, Zm00023ab067950, Zm00023ab073300, Zm00023ab076220, Zm00023ab076280, Zm00023ab080010, Zm00023ab087830, Zm00023ab089230, Zm00023ab113950, Zm00023ab116230, Zm00023ab125660, Zm00023ab125670, Zm00023ab125680, Zm00023ab150310, Zm00023ab175120, Zm00023ab175180, Zm00023ab197030, Zm00023ab245450, Zm00023ab247900, Zm00023ab247910, Zm00023ab247920, Zm00023ab247960, Zm00023ab247970, Zm00023ab247990, Zm00023ab248000, Zm00023ab248030, Zm00023ab248080, Zm00023ab248100, Zm00023ab288180, Zm00023ab291760, Zm00023ab302830, Zm00023ab378070, Zm00023ab384130, Zm00023ab396790
3. UDP-α-D-glucose + dihydrozeatin => H+ + dihydrozeatin-O-glucoside + UDP (EC 2.4.1; RXN-4726)
   no enzyme is linked to this step in the database
4. UDP-α-D-glucose + trans-zeatin => H+ + trans-zeatin-O-glucoside + UDP (EC 2.4.1.203; RXN-4723)
   enzyme: trans-zeatin O-beta-D-glucosyltransferase, encoded by Zm00023ab049010, Zm00023ab073300, Zm00023ab116230, Zm00023ab125660, Zm00023ab125670, Zm00023ab125680, Zm00023ab175120, Zm00023ab175180, Zm00023ab245450, Zm00023ab247900, Zm00023ab247910, Zm00023ab247920, Zm00023ab247960, Zm00023ab247970, Zm00023ab247990, Zm00023ab248000, Zm00023ab248030, Zm00023ab248080, Zm00023ab248100, Zm00023ab288180, Zm00023ab291760, Zm00023ab384130, Zm00023ab396790

Genes (34): Zm00023ab049010, Zm00023ab067950, Zm00023ab073300, Zm00023ab076220, Zm00023ab076280, Zm00023ab080010, Zm00023ab087830, Zm00023ab089230, Zm00023ab113950, Zm00023ab116230, Zm00023ab125660, Zm00023ab125670, Zm00023ab125680, Zm00023ab150310, Zm00023ab175120, Zm00023ab175180, Zm00023ab197030, Zm00023ab245450, Zm00023ab247900, Zm00023ab247910, Zm00023ab247920, Zm00023ab247960, Zm00023ab247970, Zm00023ab247990, Zm00023ab248000, Zm00023ab248030, Zm00023ab248080, Zm00023ab248100, Zm00023ab288180, Zm00023ab291760, Zm00023ab302830, Zm00023ab378070, Zm00023ab384130, Zm00023ab396790

Identifier: PWY-2902
Pathway class: Cytokinin Biosynthesis; Metabolic Clusters
Linked pathways: dihydrozeatin-9-N-glucoside -> cytokinins 9-N-glucoside biosynthesis; trans-zeatin -> trans-zeatin biosynthesis; cis-zeatin -> cis-zeatin biosynthesis
Evidence in the reference record: experimental
References: PMID 15342621

Summary (from the reference record of this pathway):
Glucosylation of cytokinins is a well recognized modification that is thought to play an important role in hormonal homeostasis. Several types of cytokinins conjugation exist which render cytokinins inactive: O-xylosylation, O-glucosylation, and N-glucosylation. Zeatin-O-glucoside occurs in all plants examined and is thought to be important in transport, storage, and protection against zeatin oxidases [PMID 4214594]. These suggested role are supported by the findings that O-glucosylation is reversible (these conjugates can be converted back into active cytokinins by β-glucosidases [PMID 8235622]), and the O-glucosides are resistant to cleavage of the N6-side chain by cytokinin oxidases [PMID 12721786]. To date a number of genes encoding UDP-O-glucosyltransferases have been characterized in several plants. The genetic manipulation leading to controlled expression of those enzymes should allow a more precise assessment of the function of O-glucosylated cytokinins in regulating growth and development [PMID 9874810].
